Organism: Oryza rufipogon

Inferred computationally, by protein orthology, from the curated rice pathway; names of forms and residue numbers follow that pathway's proteins.

Steps:

(1) umbelliferone+dimethylallyl-PP->demethylsuberosin+diphosphate
umbelliferone + DMAPP → demethylsuberosin + PPi
Takes place in: cytosol
Catalyst: Prenyltransferase, prenyltransferase activity (EC 2.5.1)
Where:
  DMAPP = prenyl diphosphate
  Prenyltransferase = any of ORUFI08G15150, ORUFI12G05570, ORUFI02G24760, ORUFI08G11660, ORUFI05G11760, ORUFI03G06460

Genes (6): ORUFI02G24760, ORUFI03G06460, ORUFI05G11760, ORUFI08G11660, ORUFI08G15150, ORUFI12G05570

These steps make up the pathway: Linear furanocoumarin biosynthesis
Plant Reactome R-ORU-1119353; GO: coumarin biosynthetic process (GO:0009805)

Part of: Secondary metabolism